LPS lipid A biosynthesis in Phaeobacter italicus

Class: Bacterial outer membrane biogenesis. Proteins placed by automatic annotation (unreviewed entries).

Member: UDP-N-acetylglucosamine diphosphorylase (EC 2.7.7.23); glucosamine-1-phosphate N-acetyltransferase (EC 2.3.1.157). Genes: glmU (NIT7321_02384, A0A0H5D313)
  N-acetyl-alpha-D-glucosamine 1-phosphate + UTP + H(+) = UDP-N-acetyl-alpha-D-glucosamine + diphosphate [RHEA:13509]
  alpha-D-glucosamine 1-phosphate + acetyl-CoA = N-acetyl-alpha-D-glucosamine 1-phosphate + CoA + H(+) [RHEA:13725]
